Pentose and glucuronate interconversions - Deinococcus psychrotolerans
KEGG pathway dph00040
Organism: Deinococcus psychrotolerans (Prokaryotes > Bacteria > Deinococcota > Deinococcus)
The steps and any description are KEGG's general ones. This genome's genes are matched to them by orthology.
Class: Metabolism > Carbohydrate metabolism

## Reactions
Xylitol <=> D-Xylulose. Xylitol + NAD+ <=> D-Xylulose + NADH + H+ (R01896, EC 1.1.1.14). Catalysed by L-iditol 2-dehydrogenase: EHF33_15410, EHF33_16835.
D-Xylulose <=> D-Xylulose 5-phosphate. ATP + D-Xylulose <=> ADP + D-Xylulose 5-phosphate (R01639, EC 2.7.1.17). Catalysed by xylulokinase: EHF33_15405, xylB (EHF33_16690), EHF33_16840.
L-Xylulose <=> L-Xylulose 1-phosphate. ATP + L-Xylulose <=> ADP + L-Xylulose 1-phosphate (R01902, EC 2.7.1.5). Catalysed by rhamnulokinase: EHF33_08060.
L-Xylulose <=> L-Lyxose (R01906, EC 5.3.1.-). Catalysed by L-rhamnose isomerase / sugar isomerase: rhaI (EHF33_08070).
2,5-Dioxopentanoate => 2-Oxoglutarate. 2,5-Dioxopentanoate + NADP+ + H2O <=> 2-Oxoglutarate + NADPH + H+ (R00264, EC 1.2.1.26). Catalysed by 2,5-dioxopentanoate dehydrogenase: EHF33_18080.
D-Xylose <=> D-Xylulose (R01432, EC 5.3.1.5). Catalysed by xylose isomerase: EHF33_16685.
D-Ribulose 5-phosphate <=> D-Xylulose 5-phosphate (R01529, EC 5.1.3.1). Catalysed by ribulose-phosphate 3-epimerase: rpe (EHF33_02340).
Ribitol <=> D-Ribulose. Ribitol + NAD+ <=> D-Ribulose + NADH + H+ (R01895, EC 1.1.1.56). Catalysed by ribitol 2-dehydrogenase: EHF33_15415.
